Carbohydrate-active enzymes of one genome, by CAZy family (locus or protein name [GenBank protein]).
Glycoside Hydrolases (GH) in 68 proteins; GlycosylTransferases (GT) in 42 proteins; Polysaccharide Lyases (PL) in 1 proteins; Carbohydrate Esterases (CE) in 5 proteins; Carbohydrate-Binding Modules (CBM) in 13 proteins

GH1
  AGG09_22585 [ALR26901.1]
  AGG09_19840 [ALR26393.1]
  AGG09_26020 [ALR27524.1]
  AGG09_21305 [ALR26662.1]
  AGG09_18845 [ALR26203.1]
  AGG09_19925 [ALR26410.1]
  AGG09_05425 [ALR23729.1]
  AGG09_18405 [ALR26122.1]
GH2
  AGG09_27975 (LacZ) [ALR27891.1]
  AGG09_02650 (LacZ) [ALR28592.1]
GH3
  AGG09_22625 [ALR26908.1]
  AGG09_04075 [ALR23477.1]
GH4
  AGG09_11360 [ALR28278.1]
  AGG09_27560 [ALR27814.1]
  AGG09_29480 [ALR28174.1]
  AGG09_12125 [ALR24960.1]
  AGG09_14295 [ALR25343.1]
  AGG09_14670 [ALR25415.1]
  AGG09_03365 [ALR23341.1]
GH5+CBM35
  AGG09_19835 [ALR26392.1]
GH8
  AGG09_15355 [ALR25544.1]
  AGG09_15395 [ALR25552.1]
GH13
  AGG09_23380 [ALR27043.1]
  AGG09_26680 [ALR27651.1]
  AGG09_11350 [ALR24818.1]
  AGG09_15100 (MalS) [ALR25496.1]
  AGG09_12610 (MalS) [ALR25044.1]
GH18
  AGG09_03590 [ALR23384.1]
GH19
  AGG09_21240 [ALR26649.1]
GH23
  AGG09_24000 (EmtA) [ALR27158.1]
  AGG09_20780 [ALR26561.1]
  AGG09_10405 [ALR28271.1]
  AGG09_00220 [ALR28925.1]
  AGG09_18065 (MltC) [ALR26054.1]
GH23+CBM50+CBM50
  AGG09_09150 (MltD) [ALR24416.1]
GH24
  AGG09_29250 [ALR28428.1]
  AGG09_24280 [ALR28376.1]
GH31
  AGG09_05395 [ALR23724.1]
  AGG09_14660 [ALR25413.1]
GH32
  AGG09_18785 [ALR28336.1]
  AGG09_07240 [ALR24061.1]
GH36
  AGG09_13730 [ALR25239.1]
GH37
  AGG09_24010 (TreA) [ALR27160.1]
  AGG09_15465 (TreF) [ALR25565.1]
GH42
  AGG09_08025 [ALR24202.1]
GH43
  AGG09_09745 [ALR24517.1]
GH43+CBM91
  AGG09_17970 [ALR26038.1]
  AGG09_11095 [ALR24769.1]
GH53
  AGG09_08030 [ALR24203.1]
GH77
  AGG09_15895 (MalQ) [ALR25648.1]
GH78
  AGG09_26400 [ALR27597.1]
GH102
  AGG09_19285 (MltA) [ALR26288.1]
GH103
  AGG09_20015 [ALR26428.1]
GH104
  AGG09_17580 [ALR25962.1]
GH105
  AGG09_23540 [ALR27072.1]
GH108
  AGG09_07570 [ALR24123.1]
GH186
  AGG09_04290 (MdoG) [ALR23519.1]
  AGG09_26105 (MdoD) [ALR27541.1]
GHnc
  AGG09_00425 [ALR28965.1]
  AGG09_01225 [ALR28789.1]
  AGG09_02320 [ALR28534.1]
  AGG09_15105 [ALR25497.1]
  AGG09_04120 [ALR23486.1]
GT2
  AGG09_23000 [ALR26977.1]
  AGG09_23020 [ALR26981.1]
  AGG09_23010 [ALR26979.1]
  AGG09_29120 [ALR28106.1]
  AGG09_22945 [ALR26967.1]
  AGG09_15580 [ALR25586.1]
  AGG09_15335 [ALR25540.1]
  AGG09_14910 [ALR25458.1]
  AGG09_15385 (BcsA) [ALR25550.1]
  AGG09_12065 [ALR24949.1]
  AGG09_14975 [ALR25471.1]
  AGG09_14900 [ALR25456.1]
  AGG09_04285 [ALR23518.1]
GT4
  AGG09_23005 [ALR26978.1]
  AGG09_14915 [ALR25459.1]
  AGG09_14920 [ALR25460.1]
GT5
  AGG09_15845 (GlgA) [ALR25638.1]
GT9
  AGG09_14955 [ALR25467.1]
  AGG09_03700 [ALR23406.1]
  AGG09_14925 [ALR25461.1]
  AGG09_14950 [ALR25466.1]
  AGG09_14935 [ALR25463.1]
GT19
  AGG09_09310 (LpxB) [ALR24441.1]
GT20
  AGG09_23525 [ALR27069.1]
GT26
  AGG09_13260 [ALR25154.1]
GT28
  AGG09_09850 (MurG) [ALR24537.1]
GT30
  AGG09_14905 [ALR25457.1]
GT35
  AGG09_15890 [ALR25647.1]
  AGG09_15850 [ALR25639.1]
GT51
  AGG09_20945 [ALR26593.1]
  AGG09_15995 (MrcA) [ALR25666.1]
  AGG09_09465 (MrcB) [ALR24468.1]
  AGG09_16720 (MtgA) [ALR25802.1]
GT56
  AGG09_13270 [ALR25156.1]
GT73
  AGG09_14945 [ALR25465.1]
GT83
  AGG09_15595 (ArnT) [ALR25589.1]
GT111+GT8
  AGG09_22990 [ALR26975.1]
GT119
  AGG09_09855 [ALR24538.1]
  AGG09_06355 [ALR23889.1]
GT120
  AGG09_13265 [ALR25155.1]
GT121
  AGG09_14940 [ALR25464.1]
PL22
  AGG09_18750 [ALR26185.1]
CE4
  AGG09_26975 [ALR27705.1]
CE4+GH153
  AGG09_12060 (PgaB) [ALR28285.1]
CE8
  AGG09_05730 [ALR23786.1]
CE9
  AGG09_06190 (NagA) [ALR23865.1]
CE11
  AGG09_09820 (LpxC) [ALR24531.1]
CBM34+GH13
  AGG09_08475 [ALR24291.1]
CBM41+CBM48+GH13
  AGG09_09485 [ALR24470.1]
CBM48+GH13
  AGG09_15830 [ALR25635.1]
  AGG09_15835 [ALR25636.1]
CBM50
  AGG09_19665 (NlpD) [ALR26359.1]
  AGG09_27335 [ALR27772.1]
  AGG09_23635 [ALR27090.1]
  AGG09_18480 [ALR26135.1]

Name of this entry: Klebsiella pneumoniae CAV1193.